MapMan bin: Coenzyme metabolism > coenzyme A synthesis > pantothenate kinase
Species: Chondrus crispus
Database: MapMan bin assignment (Mercator4 X4, Ensembl Plants 39)
Identifier: 7.4.2
Parent bin: Coenzyme metabolism > coenzyme A synthesis

Genes assigned to this bin (3):
- CHC_T00002103001 (hypothetical protein)
- CHC_T00002958001 (hypothetical protein)
- CHC_T00006632001 (hypothetical protein)
